Lipid metabolism > glycerolipid biosynthesis > cardiolipin
Lactuca sativa, MapMan bin assignment (PLAZA 5.0)

Identifier: 5.2.8
Parent bin: Lipid metabolism > glycerolipid biosynthesis
Child terms with annotated genes: Lipid metabolism > glycerolipid biosynthesis > cardiolipin > cardiolipin synthase (1); Lipid metabolism > glycerolipid biosynthesis > cardiolipin > cardiolipin deacylase (2)

Lipid metabolism > glycerolipid biosynthesis > cardiolipin > cardiolipin synthase (1):
Lsat_1_v5_gn_1_124280

Lipid metabolism > glycerolipid biosynthesis > cardiolipin > cardiolipin deacylase (2):
Lsat_1_v5_gn_4_116000, Lsat_1_v5_gn_5_26101
